Organism: Pisum sativum
Source: MapMan bin assignment (PLAZA 5.0)

Genes assigned to this bin (1):
- Psat3g048960

MapMan bin: Protein biosynthesis > translation initiation > Pre-Initiation Complex (PIC) module > eIF3 mRNA-to-PIC binding complex > component eIF3a
Identifier: 17.4.1.3.1
Parent bin: Protein biosynthesis > translation initiation > Pre-Initiation Complex (PIC) module > eIF3 mRNA-to-PIC binding complex
